LPS core biosynthesis in Flagellimonas olearia

Class: Bacterial outer membrane biogenesis. Proteins placed by automatic annotation (unreviewed entries).

Member: lipid IVA 3-deoxy-D-manno-octulosonic acid transferase (EC 2.4.99.12). Genes: DN53_18320 (A0A444VIM4)
  lipid IVA (E. coli) + CMP-3-deoxy-beta-D-manno-octulosonate = alpha-Kdo-(2->6)-lipid IVA (E. coli) + CMP + H(+) [RHEA:28066]
